Organism: Brachypodium distachyon
Source: BrachyCyc Gramene table (computationally predicted pathway/genome database)

Steps:
1. L-glutamate + ATP => γ-L-glutamyl 5-phosphate + ADP (EC 2.7.2.11)
   enzyme: CCAAT-binding factor complex, encoded by BRADI4G01380
   enzyme: glutamate 5-kinase activity, encoded by BRADI2G50820, BRADI2G23507, BRADI2G07550, BRADI4G34220, BRADI2G09750, BRADI2G54920
   enzyme: acetylglutamate kinase activity, encoded by BRADI5G17650, BRADI3G50660
   enzyme: UMP kinase activity, encoded by BRADI2G61710
   enzyme: nucleus, encoded by BRADI1G13680
   enzyme: copper ion binding, encoded by BRADI2G10245
   enzyme: ORF, encoded by BRADI2G50815
   enzyme: 2,3-dihydro-2,3-dihydroxybenzoate dehydrogenase activity, encoded by BRADI1G22860
2. γ-L-glutamyl 5-phosphate + NADPH + H+ => L-glutamate 5-semialdehyde + phosphate + NADP+ (EC 1.2.1.41)
   enzyme: glutamate 5-kinase activity, encoded by BRADI2G23507, BRADI2G54920
3. L-glutamate 5-semialdehyde <=> H+ + H2O + (S)-1-pyrroline-5-carboxylate (spontaneous)
4. (S)-1-pyrroline-5-carboxylate + NAD(P)H + 2 H+ => L-proline + NAD(P)+ (EC 1.5.1.2)
   enzyme: unnamed (annotated "glycerol-3-phosphate catabolic process"), encoded by BRADI2G60730

Genes (15): BRADI4G01380, BRADI2G50820, BRADI5G17650, BRADI2G23507, BRADI3G50660, BRADI2G61710, BRADI2G07550, BRADI1G13680, BRADI4G34220, BRADI2G10245, BRADI2G50815, BRADI2G09750, BRADI2G54920, BRADI1G22860, BRADI2G60730

This is the pathway proline biosynthesis I

Identifier: PROSYN-PWY
Pathway class: L-proline Biosynthesis
Linked pathways: L-glutamate -> L-glutamate Biosynthesis
Evidence in the reference record: experimental
